Methylglyoxal degradation in Marinomonas ushuaiensis DSM 15871

Class: Secondary metabolite metabolism. Proteins placed by automatic annotation (unreviewed entries).

Sub-pathway: (R)-lactate from methylglyoxal
Step 1 of 2: lactoylglutathione lyase (EC 4.4.1.5). Genes: MUS1_09895 (X7E8U5)
  (R)-S-lactoylglutathione = methylglyoxal + glutathione [RHEA:19069]
Step 2 of 2: hydroxyacylglutathione hydrolase (EC 3.1.2.6). Genes: gloB (MUS1_15600, X7E2P0)
  an S-(2-hydroxyacyl)glutathione + H2O = a 2-hydroxy carboxylate + glutathione + H(+) [RHEA:21864]
